L-methionine biosynthesis via salvage pathway in Notothenia coriiceps

Class: Amino-acid biosynthesis. Proteins placed by automatic annotation (unreviewed entries).

Sub-pathway: L-methionine from S-methyl-5-thio-alpha-D-ribose 1-phosphate
Step 2 of 6: methylthioribulose 1-phosphate dehydratase (EC 4.2.1.109). Genes: apip (A0A6I9N7W0)
  5-(methylsulfanyl)-D-ribulose 1-phosphate = 5-methylsulfanyl-2,3-dioxopentyl phosphate + H2O [RHEA:15549]
Step 3 of 6: acireductone synthase (EC 3.1.3.77). Genes: enoph1 (A0A6I9PPE4)
  5-methylsulfanyl-2,3-dioxopentyl phosphate + H2O = 1,2-dihydroxy-5-(methylsulfanyl)pent-1-en-3-one + phosphate [RHEA:21700]
Step 5 of 6: acireductone dioxygenase (Fe(2+)-requiring) (EC 1.13.11.54); acireductone dioxygenase (Ni(2+)-requiring) (EC 1.13.11.53). Genes: adi1 (A0A6I9P9Y8)
  1,2-dihydroxy-5-(methylsulfanyl)pent-1-en-3-one + O2 = 4-methylsulfanyl-2-oxobutanoate + formate + 2 H(+) [RHEA:24504]
  1,2-dihydroxy-5-(methylsulfanyl)pent-1-en-3-one + O2 = 3-(methylsulfanyl)propanoate + CO + formate + 2 H(+) [RHEA:14161]
